Organism: Zea mays P39
Source: MaizeGDB_E2P2_P39 E2P2 pathway table (computationally predicted pathway/genome database)

Steps:
1. 3-dehydroquinate => H2O + 3-dehydroshikimate (EC 4.2.1.10)
   no enzyme is linked to this step in the database
2. H+ + 3-dehydroshikimate + NADPH => shikimate + NADP+ (EC 1.1.1.25)
   enzyme: shikimate dehydrogenase (NADP(+)), encoded by Zm00040ab141050, Zm00040ab147590, Zm00040ab436680
3. shikimate + ATP => H+ + shikimate 3-phosphate + ADP (EC 2.7.1.71)
   enzyme: shikimate kinase, encoded by Zm00040ab073200, Zm00040ab207660, Zm00040ab271930
4. shikimate 3-phosphate + phosphoenolpyruvate => 5-enolpyruvoyl-shikimate 3-phosphate + phosphate (EC 2.5.1.19)
   enzyme: 3-phosphoshikimate 1-carboxyvinyltransferase, encoded by Zm00040ab402050
5. 5-enolpyruvoyl-shikimate 3-phosphate => phosphate + chorismate (EC 4.2.3.5)
   enzyme: chorismate synthase, encoded by Zm00040ab011790, Zm00040ab415500, Zm00040ab423500

Genes (10): Zm00040ab141050, Zm00040ab147590, Zm00040ab436680, Zm00040ab073200, Zm00040ab207660, Zm00040ab271930, Zm00040ab402050, Zm00040ab011790, Zm00040ab415500, Zm00040ab423500

Pathway name: chorismate biosynthesis from 3-dehydroquinate

Identifier: PWY-6163
Pathway class: Chorismate Biosynthesis
Linked pathways: 3-dehydroquinate -> 3-dehydroquinate biosynthesis I
Evidence in the reference record: experimental

Summary (from the reference record of this pathway):
Background In this pathway chorismate is synthesized from 3-dehydroquinate. The pathway is found in prokaryotes (both bacteria and archaea) and several eukaryotes, including ascomycete fungi, apicomplexans, plants and algae [PMID 16963634]. However, it's starting point, 3-dehydroquinate, can be synthesized in different routes. In most microorganisms it is synthesized from D-erythrose 4-phosphate (see 3-dehydroquinate biosynthesis I), but the methanogens of the Euryarchaeota phylum utilize an alternative route [PMID 15182204] (see 3-dehydroquinate biosynthesis II (archaea)). Chorismate is an intermediate in the synthesis of the three aromatic amino acids: L-phenylalanine, L-tyrosine and L-tryptophan. These amino acids serve as substrates in other pathways for secondary metabolites such as alkaloids, flavonoids, lignin, coumarin, indole derivatives and other phenolic compounds [PMID 22296303]. Shikimate is an important intermediate in the chorismate biosynthetic pathway. It was first isolated from Japanese star anise. Shikimate is used for the production of some antiviral drugs used to halt the spread of the flu virus, but as a biosynthetic intermediate, it is usually not found in high concentrations in organisms. Shikimate can be easily harvested from the needles of several species of pine trees, and biosynthetic pathways in Escherichia coli have been enhanced to obtain sufficient amounts of the metabolite for commercial use. About this Pathway 3-deoxy-d-arabino-heptulosonate 7-phosphate synthase (DAHP synthase) catalyzes the condensation of phosphoenolpyruvate and D-erythrose 4-phosphate to form 3-deoxy-D-arabino-heptulosonate 7-phosphate (DAHP). It is a crucial enzyme that controls flux through the chorismate pathway in plants [PMID 22296303]. Three different isoforms of the enzyme encoded by aroF, aroG and aroH are expressed in Escherichia coli and these enzymes are subject to feedback inhibition by the aromatic amino acids produced [PMID 4884590]. 3-dehydroquinate synthase catalyzes the transformation of DAHP to 3-dehydroquinate (DHQ). While this reaction requires NAD as a cofactor, there is no net use of NAD as the reaction regenerates it. 3-dehydroquinate dehydratase hydrolyzes DHQ to 3-dehydroshikimate which is subsequently reduced to shikimate by shikimate dehydrogenase. Shikimate kinase catalyzes the fifth reaction in chorismate biosynthesis. The kinase forms a complex with the bifunctional DAHP synthase-chorismate mutase enzyme. The complex may serve as a regulatory unit [PMID 170268]. 5-enolpyruvoylshikimate-3-phosphate synthase catalyzes the penultimate step in chorismate biosynthesis. The synthase is activated by ammonium ions and exhibits allosteric behavior. Glyphosate (N-phosphonomethyl glycine) acts as a competitive inhibitor with respect to PEP and as a partial uncompetitive inhibitor with respect to shikimate 3-P [PMID 3111378, 7744055, 7589547]. Chorismate synthase acts in the shikimate pathway. It catalyses the conversion of 5-enolpyruvylshikimate 3-phosphate into chorismate, the key branch-point intermediate in aromatic biosynthesis.
